Organism: Gossypium raimondii
Source: PlantRegMap
Method: promoter scan with the factor's binding motif, no further support

Genes with the motif in their promoter (532):
Gorai.001G005800, Gorai.001G019300, Gorai.001G020800, Gorai.001G026600, Gorai.001G033700, Gorai.001G045100, Gorai.001G048200, Gorai.001G051000, Gorai.001G062000, Gorai.001G065000, Gorai.001G073900, Gorai.001G077900, Gorai.001G085800, Gorai.001G099500, Gorai.001G110400, Gorai.001G120400, Gorai.001G121200, Gorai.001G123800, Gorai.001G147400, Gorai.001G147900, Gorai.001G148600, Gorai.001G151300, Gorai.001G163500, Gorai.001G165200, Gorai.001G172000,
Gorai.001G175900, Gorai.001G186900, Gorai.001G196000, Gorai.001G198400, Gorai.001G198600, Gorai.001G200300, Gorai.001G200700, Gorai.001G204800, Gorai.001G213000, Gorai.001G225500, Gorai.001G254800, Gorai.001G267500, Gorai.001G269100, Gorai.001G272400, Gorai.002G000900, Gorai.002G003600, Gorai.002G013700, Gorai.002G067300, Gorai.002G081000, Gorai.002G085900, Gorai.002G086400, Gorai.002G096400, Gorai.002G103100, Gorai.002G115600, Gorai.002G122400,
Gorai.002G123700, Gorai.002G126200, Gorai.002G127800, Gorai.002G132600, Gorai.002G138400, Gorai.002G139200, Gorai.002G141800, Gorai.002G149100, Gorai.002G150900, Gorai.002G152700, Gorai.002G160000, Gorai.002G164100, Gorai.002G167000, Gorai.002G167100, Gorai.002G170400, Gorai.002G173900, Gorai.002G179000, Gorai.002G179600, Gorai.002G180900, Gorai.002G182600, Gorai.002G183000, Gorai.002G190800, Gorai.002G195400, Gorai.002G200900, Gorai.002G202000,
Gorai.002G209000, Gorai.002G223400, Gorai.002G223600, Gorai.002G230400, Gorai.002G240000, Gorai.002G240100, Gorai.002G264800, Gorai.003G000300, Gorai.003G014400, Gorai.003G023800, Gorai.003G037000, Gorai.003G051200, Gorai.003G051800, Gorai.003G056400, Gorai.003G057800, Gorai.003G070200, Gorai.003G074600, Gorai.003G074900, Gorai.003G080900, Gorai.003G082300, Gorai.003G089400, Gorai.003G090500, Gorai.003G116000, Gorai.003G135200, Gorai.003G144100,
Gorai.003G155700, Gorai.004G012500, Gorai.004G022300, Gorai.004G037100, Gorai.004G057900, Gorai.004G064500, Gorai.004G071400, Gorai.004G083800, Gorai.004G088300, Gorai.004G129400, Gorai.004G142500, Gorai.004G144800, Gorai.004G158000, Gorai.004G161700, Gorai.004G162400, Gorai.004G167400, Gorai.004G170800, Gorai.004G175300, Gorai.004G177600, Gorai.004G184500, Gorai.004G186200, Gorai.004G189000, Gorai.004G190400, Gorai.004G190500, Gorai.004G200800,
Gorai.004G206200, Gorai.004G216900, Gorai.004G243800, Gorai.004G253200, Gorai.004G275800, Gorai.004G280300, Gorai.004G288000, Gorai.005G000900, Gorai.005G002500, Gorai.005G004800, Gorai.005G033700, Gorai.005G036000, Gorai.005G042200, Gorai.005G044600, Gorai.005G065800, Gorai.005G069800, Gorai.005G079300, Gorai.005G096000, Gorai.005G096700, Gorai.005G099900, Gorai.005G120200, Gorai.005G123100, Gorai.005G127900, Gorai.005G128000, Gorai.005G130200,
Gorai.005G132100, Gorai.005G136500, Gorai.005G144000, Gorai.005G149400, Gorai.005G153500, Gorai.005G163100, Gorai.005G173800, Gorai.005G176400, Gorai.005G180500, Gorai.005G185200, Gorai.005G192200, Gorai.005G197500, Gorai.005G207500, Gorai.005G208100, Gorai.005G214700, Gorai.005G223400, Gorai.005G235100, Gorai.005G238500, Gorai.005G240200, Gorai.005G241200, Gorai.005G258600, Gorai.006G009700, Gorai.006G017000, Gorai.006G021200, Gorai.006G025200,
Gorai.006G030400, Gorai.006G034200, Gorai.006G038600, Gorai.006G039700, Gorai.006G041100, Gorai.006G046400, Gorai.006G053700, Gorai.006G054400, Gorai.006G057300, Gorai.006G058600, Gorai.006G059000, Gorai.006G060900, Gorai.006G078900, Gorai.006G080700, Gorai.006G082700, Gorai.006G086400, Gorai.006G086500, Gorai.006G101600, Gorai.006G122500, Gorai.006G122600, Gorai.006G150300, Gorai.006G155700, Gorai.006G161100, Gorai.006G163800, Gorai.006G164900,
Gorai.006G173400, Gorai.006G178600, Gorai.006G183300, Gorai.006G197900, Gorai.006G201000, Gorai.006G209200, Gorai.006G213800, Gorai.006G232600, Gorai.006G236400, Gorai.006G237200, Gorai.006G269400, Gorai.006G270600, Gorai.006G272800, Gorai.006G274800, Gorai.007G003100, Gorai.007G006000, Gorai.007G007900, Gorai.007G010500, Gorai.007G015400, Gorai.007G033000, Gorai.007G033900, Gorai.007G036700, Gorai.007G040900, Gorai.007G045200, Gorai.007G053900,
Gorai.007G062100, Gorai.007G074900, Gorai.007G076800, Gorai.007G081800, Gorai.007G088800, Gorai.007G091300, Gorai.007G092400, Gorai.007G101700, Gorai.007G102800, Gorai.007G105000, Gorai.007G111700, Gorai.007G116600, Gorai.007G118300, Gorai.007G127500, Gorai.007G134300, Gorai.007G134700, Gorai.007G135600, Gorai.007G143900, Gorai.007G153100, Gorai.007G154500, Gorai.007G154600, Gorai.007G156700, Gorai.007G158400, Gorai.007G164100, Gorai.007G166900,
Gorai.007G175200, Gorai.007G183700, Gorai.007G187000, Gorai.007G207200, Gorai.007G214800, Gorai.007G215500, Gorai.007G216300, Gorai.007G235400, Gorai.007G248100, Gorai.007G258400, Gorai.007G266000, Gorai.007G269500, Gorai.007G269800, Gorai.007G270100, Gorai.007G270700, Gorai.007G273600, Gorai.007G293600, Gorai.007G302100, Gorai.007G303700, Gorai.007G305800, Gorai.007G307800, Gorai.007G309600, Gorai.007G315000, Gorai.007G318700, Gorai.007G319000,
Gorai.007G329700, Gorai.007G341100, Gorai.007G379800, Gorai.008G006000, Gorai.008G010500, Gorai.008G010600, Gorai.008G011900, Gorai.008G014200, Gorai.008G025600, Gorai.008G029600, Gorai.008G030400, Gorai.008G036000, Gorai.008G040500, Gorai.008G043000, Gorai.008G043300, Gorai.008G045700, Gorai.008G049300, Gorai.008G052600, Gorai.008G066400, Gorai.008G066900, Gorai.008G073200, Gorai.008G073700, Gorai.008G081700, Gorai.008G090400, Gorai.008G121600,
Gorai.008G129200, Gorai.008G138500, Gorai.008G142800, Gorai.008G147900, Gorai.008G153600, Gorai.008G160300, Gorai.008G173400, Gorai.008G177700, Gorai.008G182700, Gorai.008G192500, Gorai.008G202600, Gorai.008G217300, Gorai.008G219900, Gorai.008G224500, Gorai.008G229200, Gorai.008G229700, Gorai.008G230200, Gorai.008G236800, Gorai.008G260200, Gorai.008G272500, Gorai.008G276800, Gorai.008G277500, Gorai.008G286400, Gorai.009G001600, Gorai.009G009700,
Gorai.009G011300, Gorai.009G015400, Gorai.009G021700, Gorai.009G038500, Gorai.009G039600, Gorai.009G044000, Gorai.009G051600, Gorai.009G052600, Gorai.009G053700, Gorai.009G054000, Gorai.009G058400, Gorai.009G076700, Gorai.009G085900, Gorai.009G087700, Gorai.009G101700, Gorai.009G105800, Gorai.009G108700, Gorai.009G122900, Gorai.009G125600, Gorai.009G127500, Gorai.009G140100, Gorai.009G143700, Gorai.009G154400, Gorai.009G179900, Gorai.009G185000,
Gorai.009G186100, Gorai.009G205500, Gorai.009G211700, Gorai.009G211800, Gorai.009G212600, Gorai.009G213300, Gorai.009G216000, Gorai.009G217900, Gorai.009G218900, Gorai.009G222500, Gorai.009G222600, Gorai.009G227500, Gorai.009G227900, Gorai.009G230600, Gorai.009G234800, Gorai.009G235000, Gorai.009G236200, Gorai.009G239500, Gorai.009G241000, Gorai.009G242200, Gorai.009G244300, Gorai.009G258200, Gorai.009G259500, Gorai.009G263500, Gorai.009G266100,
Gorai.009G267400, Gorai.009G280600, Gorai.009G281300, Gorai.009G296300, Gorai.009G297100, Gorai.009G304400, Gorai.009G313300, Gorai.009G325400, Gorai.009G329800, Gorai.009G341000, Gorai.009G351300, Gorai.009G358400, Gorai.009G358600, Gorai.009G359000, Gorai.009G376800, Gorai.009G394000, Gorai.009G395200, Gorai.009G400800, Gorai.009G408700, Gorai.009G429600, Gorai.009G430700, Gorai.009G456100, Gorai.009G456200, Gorai.010G000900, Gorai.010G001600,
Gorai.010G003400, Gorai.010G016100, Gorai.010G019000, Gorai.010G035500, Gorai.010G041100, Gorai.010G041800, Gorai.010G042500, Gorai.010G043000, Gorai.010G046600, Gorai.010G048300, Gorai.010G056700, Gorai.010G066600, Gorai.010G068900, Gorai.010G076600, Gorai.010G076700, Gorai.010G078500, Gorai.010G079100, Gorai.010G079200, Gorai.010G082300, Gorai.010G086600, Gorai.010G094400, Gorai.010G094500, Gorai.010G096800, Gorai.010G105300, Gorai.010G116500,
Gorai.010G121500, Gorai.010G123700, Gorai.010G127600, Gorai.010G137300, Gorai.010G137400, Gorai.010G156300, Gorai.010G181100, Gorai.010G199100, Gorai.010G202100, Gorai.010G212600, Gorai.010G220100, Gorai.010G225500, Gorai.010G231800, Gorai.010G234000, Gorai.010G238600, Gorai.010G243600, Gorai.010G247300, Gorai.011G015700, Gorai.011G016800, Gorai.011G018000, Gorai.011G022000, Gorai.011G022600, Gorai.011G032000, Gorai.011G039300, Gorai.011G045500,
Gorai.011G054600, Gorai.011G075600, Gorai.011G076000, Gorai.011G076300, Gorai.011G076700, Gorai.011G081800, Gorai.011G105900, Gorai.011G111900, Gorai.011G117500, Gorai.011G118900, Gorai.011G122400, Gorai.011G124200, Gorai.011G124700, Gorai.011G133000, Gorai.011G155600, Gorai.011G171700, Gorai.011G179000, Gorai.011G182500, Gorai.011G191400, Gorai.011G199600, Gorai.011G204800, Gorai.011G209400, Gorai.011G210600, Gorai.011G213400, Gorai.011G240800,
Gorai.011G244900, Gorai.011G249800, Gorai.011G261700, Gorai.011G268400, Gorai.011G296000, Gorai.012G002100, Gorai.012G008100, Gorai.012G012500, Gorai.012G028400, Gorai.012G045600, Gorai.012G047200, Gorai.012G054500, Gorai.012G064400, Gorai.012G076200, Gorai.012G084100, Gorai.012G084500, Gorai.012G104900, Gorai.012G112800, Gorai.012G115500, Gorai.012G118200, Gorai.012G142100, Gorai.012G142700, Gorai.012G153100, Gorai.012G184100, Gorai.012G186600,
Gorai.013G006100, Gorai.013G017700, Gorai.013G022100, Gorai.013G023900, Gorai.013G026800, Gorai.013G038400, Gorai.013G046100, Gorai.013G063100, Gorai.013G072200, Gorai.013G079200, Gorai.013G080800, Gorai.013G081600, Gorai.013G089000, Gorai.013G090200, Gorai.013G127500, Gorai.013G133900, Gorai.013G138000, Gorai.013G152700, Gorai.013G152800, Gorai.013G159000, Gorai.013G163400, Gorai.013G164600, Gorai.013G170100, Gorai.013G182100, Gorai.013G182600,
Gorai.013G215300, Gorai.013G237800, Gorai.013G239300, Gorai.013G239800, Gorai.013G255600, Gorai.013G257700, Gorai.013G266100

Regulon: Gorai.013G140700 targets
